One subsystem of KBase model GCF_000230735.2, a genome-scale metabolic model of Natrinema pellirubrum DSM 15624: 11 reactions and 6 genes.
The model file names no subsystems; reactions are grouped by the subsystem or pathway that their identifiers have in BiGG, VMH, KEGG or MetaCyc, so a group may be only a fragment of its pathway.

1. chorismate:L-glutamine aminotransferase, EC 2.6.1.85
   L-Glutamine + Chorismate <-> L-Glutamate + ADC  (cytosol)
   Genes: NATPE_RS15400 or trpG [NATPE_RS05540] or pabB [NATPE_RS15395]
   KEGG R01716

2. 7,8-dihydropteroate:L-glutamate ligase (ADP-forming), EC 6.3.2.12, 6.3.2.17
   ATP + L-Glutamate + Dihydropteroate -> ADP + Phosphate + H+ + Dihydrofolate  (cytosol)
   KEGG R02237

3. 4-amino-4-deoxychorismate pyruvate-lyase, EC 4.1.3.38
   ADC -> Pyruvate + H+ + ABEE  (cytosol)
   Genes: NATPE_RS15415
   KEGG R05553

4. 2-amino-4-hydroxy-6-hydroxymethyl-7,8-dihydropteridine-diphosphate:4-aminobenzoate 2-amino-4-hydroxydihydropteridine-6-methenyltransferase, EC 2.5.1.15
   ABEE + 2-Amino-4-hydroxy-6-hydroxymethyl-7-8-dihydropteridinediphosphate -> PPi + H+ + Dihydropteroate  (cytosol)
   Genes: folP [NATPE_RS03005]
   KEGG R03067

5. 2-amino-4-hydroxy-6-hydroxymethyl-7,8-dihydropteridine:4-aminobenzoate 2-amino-4-hydroxydihydropteridine-6-methenyltransferase, EC 2.5.1.15
   ABEE + 6-hydroxymethyl dihydropterin <-> H2O + Dihydropteroate  (cytosol)
   Genes: folP [NATPE_RS03005]
   KEGG R03066

6. GTP 8,9-hydrolase, EC 3.5.4.16
   H2O + GTP -> Formamidopyrimidine nucleoside triphosphate  (cytosol)
   Genes: mptA [NATPE_RS16610]
   KEGG R00428

7. formamidopyrimidine nucleoside triphosphate amidohydrolase, EC 3.5.4.16
   H2O + Formamidopyrimidine nucleoside triphosphate <-> Formate + H+ + 2,5-Diaminopyrimidine nucleoside triphosphate  (cytosol)
   Genes: mptA [NATPE_RS16610]
   KEGG R05046

8. 2,5-Diaminopyrimidine nucleoside triphosphate mutase, EC 3.5.4.16
   2,5-Diaminopyrimidine nucleoside triphosphate <-> 2,5-Diamino-6-(5'-triphosphoryl-3',4'-trihydroxy-2'-oxopentyl)- amino-4-oxopyrimidine  (cytosol)
   Genes: mptA [NATPE_RS16610]
   KEGG R05048

9. 2-Amino-4-hydroxy-6-(erythro-1,2,3-trihydroxypropyl) dihydropteridine triphosphate hydrolase, EC 3.5.4.16
   2,5-Diamino-6-(5'-triphosphoryl-3',4'-trihydroxy-2'-oxopentyl)- amino-4-oxopyrimidine -> H2O + 7,8-Dihydroneopterin 3'-triphosphate  (cytosol)
   Genes: mptA [NATPE_RS16610]
   KEGG R04639

10. 2-Amino-4-hydroxy-6-(erythro-1,2,3-trihydroxypropyl) dihydropteridine triphosphate phosphohydrolase (alkaline optimum), EC 3.1.3.1
   3 H2O + 7,8-Dihydroneopterin 3'-triphosphate -> 3 Phosphate + 3 H+ + Dihydroneopterin  (cytosol)
   KEGG R04620

11. 2-amino-4-hydroxy-6-(D-erythro-1,2,3-trihydroxypropyl)-7,8-dihydropteridine glycolaldehyde-lyase, EC 4.1.2.25
   Dihydroneopterin -> Glycolaldehyde + 6-hydroxymethyl dihydropterin  (cytosol)
   KEGG R03504

Subsystem: Folate biosynthesis